Carbohydrate-active enzymes of one genome, by CAZy family (locus or protein name [GenBank protein]).
Glycoside Hydrolases (GH) in 48 proteins; GlycosylTransferases (GT) in 42 proteins; Carbohydrate Esterases (CE) in 5 proteins; Carbohydrate-Binding Modules (CBM) in 10 proteins

GH1 (3): G4R05_14095 (BglA) [QIH02823.1]; G4R05_15020 (AscB) [QIH02994.1]; G4R05_08225 (BglB) [QIH01747.1]
GH2 (3): G4R05_20570 (UidA) [QIH04001.1]; G4R05_04620 (LacZ) [QIH01094.1]; G4R05_13230 (EbgA) [QIH02661.1]
GH3 (2): G4R05_17960 (BglX) [QIH03535.1]; G4R05_00425 (NagZ) [QIH00320.1]
GH4 (2): G4R05_19970 (CelF) [QIH03890.1]; G4R05_10420 (MelA) [QIH02136.1]
GH8 (1): G4R05_07215 (BcsZ) [QIH01558.1]
GH13 (4): G4R05_18990 (AmyA) [QIH03709.1]; G4R05_22175 [QIH04284.1]; G4R05_07430 (MalS) [QIH01598.1]; G4R05_11030 (TreC) [QIH02250.1]
GH23 (4): G4R05_13785 (MltC) [QIH04485.1]; G4R05_22825 (EmtA) [QIH04398.1]; G4R05_06330 (SltY) [QIH01402.1]; G4R05_15790 (MltF) [QIH03126.1]
GH23+CBM50+CBM50 (1): G4R05_05230 (MltD) [QIH01198.1]
GH24 (2): G4R05_20905 [QIH04060.1]; G4R05_03550 [QIH00895.1]
GH25 (1): G4R05_18110 [QIH03562.1]
GH31 (2): G4R05_09005 (YihQ) [QIH01881.1]; G4R05_07880 (YicI) [QIH01684.1]
GH37 (2): G4R05_22805 [QIH04394.1]; G4R05_07155 (TreF) [QIH01546.1]
GH38 (1): G4R05_02665 (MngB) [QIH00737.1]
GH43+CBM91 (1): G4R05_05000 [QIH01161.1]
GH63 (1): G4R05_13210 (YgjK) [QIH02657.1]
GH65 (1): G4R05_22140 (YcjT) [QIH04277.1]
GH73 (1): G4R05_00560 (FlgJ) [QIH00345.1]
GH77 (1): G4R05_11545 (MalQ) [QIH02345.1]
GH102 (1): G4R05_14530 (MltA) [QIH02899.1]
GH103 (1): G4R05_15095 (MltB) [QIH03008.1]
GH104 (2): G4R05_09280 [QIH01932.1]; G4R05_02270 [QIH00669.1]
GH186 (2): G4R05_00715 (MdoG) [QIH04413.1]; G4R05_21590 (OpgD) [QIH04182.1]
GHnc (4): G4R05_24315 [QIH04810.1]; G4R05_14320 [QIH02862.1]; G4R05_07425 [QIH01597.1]; G4R05_00475 (YceG) [QIH00330.1]
GT2 (9): G4R05_18355 (WcaE) [QIH03605.1]; G4R05_18335 (WcaA) [QIH03601.1]; G4R05_07225 (BcsA) [QIH01560.1]; G4R05_00710 (MdoH) [QIH00374.1]; G4R05_07675 (WaaH) [QIH01644.1]; G4R05_00845 (PgaC) [QIH00396.1]; G4R05_16860 [QIH03327.1]; G4R05_04530 [QIH01078.1]; G4R05_17345 (ArnC) [QIH03420.1]
GT4 (5): G4R05_18380 (WcaI) [QIH03609.1]; G4R05_18470 [QIH03626.1]; G4R05_18410 (WcaL) [QIH03615.1]; G4R05_07755 (RfaG) [QIH01660.1]; G4R05_07740 (WaaB) [QIH01657.1]
GT5 (1): G4R05_11485 (GlgA) [QIH02334.1]
GT8 (2): G4R05_07735 (WaaO) [QIH01656.1]; G4R05_07730 (RfaJ) [QIH01655.1]
GT9 (4): G4R05_07700 (RfaF) [QIH01649.1]; G4R05_07705 (RfaC) [QIH01650.1]; G4R05_07760 (RfaQ) [QIH01661.1]; G4R05_07715 [QIH01652.1]
GT19 (1): G4R05_05380 (LpxB) [QIH01222.1]
GT20 (1): G4R05_19150 (OtsA) [QIH03736.1]
GT26 (1): G4R05_08585 (RffM) [QIH01809.1]
GT28 (1): G4R05_05830 (MurG) [QIH01311.1]
GT30 (1): G4R05_07765 (WaaA) [QIH01662.1]
GT35 (2): G4R05_11490 (GlgP) [QIH02335.1]; G4R05_11540 (MalP) [QIH02344.1]
GT51 (3): G4R05_12580 (MtgA) [QIH02539.1]; G4R05_15985 (PbpC) [QIH03165.1]; G4R05_05545 (MrcB) [QIH01254.1]
GT56 (1): G4R05_08575 (RffT) [QIH01807.1]
GT73 (1): G4R05_07720 (WaaZ) [QIH01653.1]
GT83 (1): G4R05_17330 (ArnT) [QIH03417.1]
GT113 (1): G4R05_18460 (WbbI) [QIH04515.1]
GT119 (2): G4R05_03145 (MrdB) [QIH00818.1]; G4R05_05835 (FtsW) [QIH01312.1]
GT120 (1): G4R05_08580 (WzyE) [QIH01808.1]
GT121 (1): G4R05_07710 [QIH01651.1]
GT131 (1): G4R05_18455 (WzY) [QIH03624.1]
GTnc (2): G4R05_18345 (WcaC) [QIH03603.1]; G4R05_03475 (NrfB) [QIH00882.1]
CE4+GH153 (1): G4R05_00840 (PgaB) [QIH00395.1]
CE8 (1): G4R05_02455 [QIH00703.1]
CE9 (1): G4R05_02955 (NagA) [QIH00787.1]
CE11 (1): G4R05_05800 (LpxC) [QIH01305.1]
CEnc (1): G4R05_19975 (ChbG) [QIH03891.1]
CBM5+CBM5+CBM5+CBM5+CBM5+GH18 (1): G4R05_11935 (ChiA) [QIH02421.1]
CBM34+GH13 (1): G4R05_04325 (MalZ) [QIH01041.1]
CBM48+GH13 (2): G4R05_11475 (GlgX) [QIH02332.1]; G4R05_11470 (GlgB) [QIH02331.1]
CBM50 (4): G4R05_19345 (MepM) [QIH03772.1]; G4R05_14885 (NlpD) [QIH02968.1]; G4R05_15275 (KbP) [QIH03038.1]; G4R05_14280 [QIH02859.1]

This is Escherichia coli pV01-18-E02-025-051.